A KEGG organism pathway
Organism: Bacillus toyonensis (Prokaryotes > Bacteria > Bacilli > Bacillus)
Derived from the reference map by orthology, which does not show that the pathway is active here.

Reactions:
  (3S)-3-Hydroxyadipyl-CoA => 3-Oxoadipyl-CoA. (3S)-3-Hydroxyadipyl-CoA + NAD+ <=> 3-Oxoadipyl-CoA + NADH + H+ (R06941, EC 1.1.1.157). Catalysed by 3-hydroxybutyryl-CoA dehydrogenase: Btoyo_2545.
  Phenylpyruvate <=> L-Phenylalanine. L-Phenylalanine + 2-Oxoglutarate <=> Phenylpyruvate + L-Glutamate (R00694, EC 2.6.1.1, 2.6.1.9). Catalysed by aspartate aminotransferase: Btoyo_4184; histidinol-phosphate aminotransferase: Btoyo_0237, Btoyo_4155.
  Phenylpyruvate => 2-Hydroxyphenylacetate. Phenylpyruvate + Oxygen <=> 2-Hydroxyphenylacetate + CO2 (R01372, EC 1.13.11.27). Catalysed by 4-hydroxyphenylpyruvate dioxygenase: Btoyo_2926.
  D-Phenylalanine <=> Phenylpyruvate. D-Phenylalanine + 2-Oxoglutarate <=> Phenylpyruvate + D-Glutamate (R01582, EC 2.6.1.21). Catalysed by D-alanine transaminase: Btoyo_2437, Btoyo_4839.
  L-Phenylalanine => Phenylpyruvate. L-Phenylalanine + H2O + Oxygen <=> Phenylpyruvate + Ammonia + Hydrogen peroxide (R00689, EC 1.4.3.2). Catalysed by L-amino-acid oxidase: Btoyo_4504, Btoyo_4587.
  2-Phenylacetamide => Phenylacetic acid. 2-Phenylacetamide + H2O <=> Phenylacetic acid + Ammonia (R02540, EC 3.5.1.4). Catalysed by amidase: Btoyo_4500, Btoyo_4626.
  L-Phenylalanine => L-Tyrosine. Tetrahydrobiopterin + L-Phenylalanine + Oxygen <=> Dihydrobiopterin + L-Tyrosine + H2O (R01795, EC 1.14.16.1). Catalysed by phenylalanine-4-hydroxylase: Btoyo_1595.

Name of this pathway: Phenylalanine metabolism - Bacillus toyonensis
KEGG pathway bty00360
Class: Metabolism > Amino acid metabolism
